Organism: Dolosicoccus paucivorans. Proteins placed by automatic annotation (unreviewed entries).

Member: D-alanine--D-alanine ligase (EC 6.3.2.4). Genes: ddl (CJ205_05035, A0A2N6SMJ4)
  2 D-alanine + ATP = D-alanyl-D-alanine + ADP + phosphate + H(+) [RHEA:11224]
Member: UDP-N-acetylmuramate dehydrogenase (EC 1.3.1.98). Genes: murB (CJ205_02655, A0A2N6SNS5)
  UDP-N-acetyl-alpha-D-muramate + NADP(+) = UDP-N-acetyl-3-O-(1-carboxyvinyl)-alpha-D-glucosamine + NADPH + H(+) [RHEA:12248]
Member: glutamate racemase (EC 5.1.1.3). Genes: murI (CJ205_03365, A0A2N6SNI4)
  L-glutamate = D-glutamate [RHEA:12813]
Member: UDP-N-acetylmuramoyl-L-alanine--D-glutamate ligase (EC 6.3.2.9). Genes: murD (CJ205_02205, A0A1G8L8G2)
  UDP-N-acetyl-alpha-D-muramoyl-L-alanine + D-glutamate + ATP = UDP-N-acetyl-alpha-D-muramoyl-L-alanyl-D-glutamate + ADP + phosphate + H(+) [RHEA:16429]
Member: UDP-N-acetylglucosamine 1-carboxyvinyltransferase (EC 2.5.1.7). Genes: murA (CJ205_05085, A0A2N6SMK9), murA (CJ205_02160, A0A2N6SP76)
  phosphoenolpyruvate + UDP-N-acetyl-alpha-D-glucosamine = UDP-N-acetyl-3-O-(1-carboxyvinyl)-alpha-D-glucosamine + phosphate [RHEA:18681]
Member: phospho-N-acetylmuramoyl-pentapeptide-transferase (EC 2.7.8.13). Genes: mraY (CJ205_02200, A0A2N6SP86)
  UDP-N-acetyl-alpha-D-muramoyl-L-alanyl-gamma-D-glutamyl-L-lysyl-D-alanyl-D-alanine + di-trans,octa-cis-undecaprenyl phosphate = Mur2Ac(oyl-L-Ala-gamma-D-Glu-L-Lys-D-Ala-D-Ala)-di-trans,octa-cis-undecaprenyl diphosphate + UMP [RHEA:21920]
Member: undecaprenyldiphospho-muramoylpentapeptide beta-N-acetylglucosaminyltransferase (EC 2.4.1.227). Genes: murG (CJ205_02210, A0A2N6SP90)
  Mur2Ac(oyl-L-Ala-gamma-D-Glu-L-Lys-D-Ala-D-Ala)-di-trans,octa-cis-undecaprenyl diphosphate + UDP-N-acetyl-alpha-D-glucosamine = beta-D-GlcNAc-(1->4)-Mur2Ac(oyl-L-Ala-gamma-D-Glu-L-Lys-D-Ala-D-Ala)-di-trans,octa-cis-undecaprenyl diphosphate + UDP + H(+) [RHEA:23192]
Member: UDP-N-acetylmuramate--L-alanine ligase (EC 6.3.2.8). Genes: murC (CJ205_00275, A0A1G8IT12)
  UDP-N-acetyl-alpha-D-muramate + L-alanine + ATP = UDP-N-acetyl-alpha-D-muramoyl-L-alanine + ADP + phosphate + H(+) [RHEA:23372]
Member: UDP-N-acetylmuramoyl-L-alanyl-D-glutamate--2,6-diaminopimelate ligase (EC 6.3.2.13). Genes: murE (CJ205_02195, A0A2N6SPA3)
  UDP-N-acetyl-alpha-D-muramoyl-L-alanyl-D-glutamate + meso-2,6-diaminopimelate + ATP = UDP-N-acetyl-alpha-D-muramoyl-L-alanyl-gamma-D-glutamyl-meso-2,6-diaminopimelate + ADP + phosphate + H(+) [RHEA:23676]
Member: UDP-N-acetylmuramoyl-tripeptide--D-alanyl-D-alanine ligase (EC 6.3.2.10). Genes: murF (CJ205_05030, A0A2N6SMJ8)
  D-alanyl-D-alanine + UDP-N-acetyl-alpha-D-muramoyl-L-alanyl-gamma-D-glutamyl-meso-2,6-diaminopimelate + ATP = UDP-N-acetyl-alpha-D-muramoyl-L-alanyl-gamma-D-glutamyl-meso-2,6-diaminopimeloyl-D-alanyl-D-alanine + ADP + phosphate + H(+) [RHEA:28374]
  UDP-N-acetyl-alpha-D-muramoyl-L-alanyl-gamma-D-glutamyl-L-lysine + D-alanyl-D-alanine + ATP = UDP-N-acetyl-alpha-D-muramoyl-L-alanyl-gamma-D-glutamyl-L-lysyl-D-alanyl-D-alanine + ADP + phosphate + H(+) [RHEA:16085]
Member: lipid II isoglutaminyl synthase (glutamine-hydrolyzing) (EC 6.3.5.13). Genes: murT (CJ205_02045, A0A1G8NVP9)
  beta-D-GlcNAc-(1->4)-Mur2Ac(oyl-L-Ala-gamma-D-Glu-L-Lys-D-Ala-D-Ala)-di-trans,octa-cis-undecaprenyl diphosphate + L-glutamine + ATP + H2O = beta-D-GlcNAc-(1->4)-Mur2Ac(oyl-L-Ala-D-isoglutaminyl-L-Lys-D-Ala-D-Ala)-di-trans,octa-cis-undecaprenyl diphosphate + L-glutamate + ADP + phosphate + H(+) [RHEA:57928]
  beta-D-GlcNAc-(1->4)-Mur2Ac(oyl-L-Ala-gamma-D-Glu-L-Lys-D-Ala-D-Ala)-di-trans,octa-cis-undecaprenyl diphosphate + ATP = beta-D-GlcNAc-(1->4)-Mur2Ac(oyl-L-Ala-gamma-D-O-P-Glu-L-Lys-D-Ala-D-Ala)-di-trans,octa-cis-undecaprenyl diphosphate + ADP [RHEA:59488]
  beta-D-GlcNAc-(1->4)-Mur2Ac(oyl-L-Ala-gamma-D-O-P-Glu-L-Lys-D-Ala-D-Ala)-di-trans,octa-cis-undecaprenyl diphosphate + NH4(+) = beta-D-GlcNAc-(1->4)-Mur2Ac(oyl-L-Ala-D-isoglutaminyl-L-Lys-D-Ala-D-Ala)-di-trans,octa-cis-undecaprenyl diphosphate + phosphate + H(+) [RHEA:57932]
Other members. Genes: CJ205_04995 (A0A1G8M7D2), CJ205_03545 (A0A2N6SNF9)

Pathway: peptidoglycan biosynthesis (cell wall biogenesis) in Dolosicoccus paucivorans.
